Agmatine biosynthesis in Kosakonia oryzendophytica

Class: Amine and polyamine biosynthesis. Proteins placed by automatic annotation (unreviewed entries).

Sub-pathway: agmatine from L-arginine
Step 1 of 1: arginine decarboxylase (EC 4.1.1.19). Genes: speA (GA0061071_1143, A0A1C4DRK2)
  L-arginine + H(+) = agmatine + CO2 [RHEA:17641]
